1,4-dihydroxy-2-naphthoate biosynthesis in Nocardioides soli

Class: Quinol/quinone metabolism. Proteins placed by automatic annotation (unreviewed entries).

Sub-pathway: 1,4-dihydroxy-2-naphthoate from chorismate
Step 2 of 7: 2-succinyl-5-enolpyruvyl-6-hydroxy-3-cyclohexene-1-carboxylic-acid synthase (EC 2.2.1.9). Genes: menD (FHU40_002626, A0A7W4VWI9)
  isochorismate + 2-oxoglutarate + H(+) = 5-enolpyruvoyl-6-hydroxy-2-succinyl-cyclohex-3-ene-1-carboxylate + CO2 [RHEA:25593]
Step 4 of 7: o-succinylbenzoate synthase (EC 4.2.1.113). Genes: menC (FHU40_002625, A0A7W4VWW7)
  (1R,6R)-6-hydroxy-2-succinyl-cyclohexa-2,4-diene-1-carboxylate = 2-succinylbenzoate + H2O [RHEA:10196]
Step 6 of 7: 1,4-dihydroxy-2-naphthoyl-CoA synthase (EC 4.1.3.36). Genes: menB (FHU40_002278, A0A7W4VVF4)
  2-succinylbenzoyl-CoA + H(+) = 1,4-dihydroxy-2-naphthoyl-CoA + H2O [RHEA:26562]
